Glycine, serine, alanine, and threonine metabolism in Roseburia intestinalis ERR1022474
Subsystem of AGORA2 Roseburia intestinalis ERR1022474, a genome-scale metabolic model of Roseburia intestinalis ERR1022474, version 2.01. It holds 13 reactions and 13 genes.

reaction | equation | compartment | EC | gene rule | PMID
ASPKi: aspartate kinase, irreversible | L-aspartate + ATP → 4-Phospho-L-aspartate + ADP | cytosol | - | ERR1022474.contigs.RAST.CDS.3707 | -
ASAD: aspartate-semialdehyde dehydrogenase | L-Aspartate 4-semialdehyde + NADP+ + phosphate ⇌ 4-Phospho-L-aspartate + H+ + NADPH | cytosol | 1.2.1.11 | ERR1022474.contigs.RAST.CDS.4139 | -
HSDx: homoserine dehydrogenase (NADH) | L-homoserine + NAD+ ⇌ L-Aspartate 4-semialdehyde + H+ + NADH | cytosol | 1.1.1.3 | ERR1022474.contigs.RAST.CDS.1959 | -
HSDy: homoserine dehydrogenase (NADPH) | L-homoserine + NADP+ ⇌ L-Aspartate 4-semialdehyde + H+ + NADPH | cytosol | 1.1.1.3 | ERR1022474.contigs.RAST.CDS.1959 | -
HSK: homoserine kinase | ATP + L-homoserine → ADP + H+ + O-phosphonato-L-homoserine(2-) | cytosol | 2.7.1.39 | ERR1022474.contigs.RAST.CDS.2625 | -
THRS: Threonine Synthase | H2O + O-phosphonato-L-homoserine(2-) → phosphate + L-threonine | cytosol | 4.2.3.1 | ERR1022474.contigs.RAST.CDS.3232 | -
THRAi: Threonine aldolase | L-threonine → Acetaldehyde + Glycine | cytosol | - | ERR1022474.contigs.RAST.CDS.3787 | -
GHMT2r: Glycine Hydroxymethyltransferase, Reversible | L-serine + 5,6,7,8-Tetrahydrofolate ⇌ Glycine + H2O + 5,10-Methylenetetrahydrofolate | cytosol | 2.1.2.1 | ERR1022474.contigs.RAST.CDS.3941 | -
THRD_L: L-Threonine Deaminase | L-threonine → 2-Oxobutanoate + Ammonium | cytosol | 4.3.1.19 | ERR1022474.contigs.RAST.CDS.2641 | -
PGCDr: 3-Phospho-D-glycerateNAD+ 2-oxidoreductase | 3-Phospho-D-glycerate + NAD+ ⇌ 3-phosphonatooxypyruvate(3-) + H+ + NADH | cytosol | 1.1.1.95 | ERR1022474.contigs.RAST.CDS.1029 or ERR1022474.contigs.RAST.CDS.2694 | -
PSERT: Phosphoserine Transaminase | 3-phosphonatooxypyruvate(3-) + L-glutamate → 2-Oxoglutarate + O-Phospho-L-serine | cytosol | 2.6.1.52 | ERR1022474.contigs.RAST.CDS.1028 or ERR1022474.contigs.RAST.CDS.436 | -
PSP_L: Phosphoserine Phosphatase (L-Serine) | H2O + O-Phospho-L-serine → phosphate + L-serine | cytosol | 3.1.3.3 | ERR1022474.contigs.RAST.CDS.2625 | -
SPTc: serine-pyruvate aminotransferase | Pyruvate + L-serine ⇌ L-alanine + 3-hydroxypyruvate | cytosol | 2.6.1.51 | unknown gene and ERR1022474.contigs.RAST.CDS.3391 | -